MapMan bin: Cytoskeleton organisation > microtubular network > microtubule Tubulin heterodimer formation > Augmin gamma-Tubulin Ring Complex recruiting complex > component AUG4
Species: Digitaria exilis
Database: MapMan bin assignment (PLAZA 5.0)
Identifier: 20.1.2.2.4
Parent bin: Cytoskeleton organisation > microtubular network > microtubule Tubulin heterodimer formation > Augmin gamma-Tubulin Ring Complex recruiting complex

Genes assigned to this bin (2):
- Dexi1A01G0001430
- Dexi1B01G0001430
